Cobalamine/B12 biosynthesis in Wenzhouxiangella marina KCTC 42284

Genome GCF_001187785.1 (Gammaproteobacteria); 1 of 24 orthologous groups present.

- PduO, Cob(II)alamin adenosyltransferase (COG2096; EC 2.5.1.17): WM2015_RS04265 (WP_049724882.1, 183 aa)
Not found in this genome: CysG (COG0007), CobF (COG2243), CobJ (COG1010), CobM (COG2875), CobK (COG2099), CobL (COG2241), CobL (COG2242), CobH (COG2082), CobB (COG1797), CobN (COG1429), CobT2 (COG4547), BtuR (COG2109), CobQ (COG1492), CbiB (COG1270), CobY (COG2266), CobU (COG2087), CobS (COG0368), CbiK (COG4822), SirB (COG2138), CbiG (COG2073), CbiD (COG1903), CobT (COG2038), CbiZ (COG1865)
